Organism: Zea mays
Source: MapMan bin assignment (PLAZA 5.0)

Subgroup 1 (2):
- LOC103638875 (protein ABERRANT PANICLE ORGANIZATION 1)
- stiff1

Subgroup 2 (6):
- Zm00001eb150610
- LOC100285216 (uncharacterized LOC100285216)
- LOC103630537 (EID1-like F-box protein 3)
- LOC100191252 (uncharacterized LOC100191252)
- LOC100381774 (EID1-like F-box protein 3)
- LOC100192674 (uncharacterized LOC100192674)

Subgroup 3 (55):
LOC100382494 LOC103640570 Zm00001eb124590 LOC103650468 LOC100194037 LOC103626964 LOC100285258 LOC100193493 LOC103639549 LOC100279556 LOC100281105 LOC100283917 LOC100280529 Zm00001eb051260 LOC100285517 LOC103632351 LOC100285757 LOC109939163 LOC100277653 LOC103641829 LOC100383858 LOC100274332 LOC103643714 LOC100284879 LOC100501928
LOC100284270 LOC100273820 Zm00001eb132330 LOC103654475 Zm00001eb313830 LOC103641176 LOC100279399 LOC100501379 LOC100274363 LOC103630579 LOC100194199 LOC100283601 LOC100284959 LOC100285742 LOC103633298 LOC103652234 LOC100191714 LOC100273585 LOC100273637 LOC100384626 LOC100282400 LOC103633528 LOC100501153 Zm00001eb293930 LOC100284044
LOC100281265 LOC100285680 Zm00001eb197560 LOC103652419 LOC100281583

Subgroup 4 (5):
LOC100304332, LOC103640946, LOC103647160, LOC103650561, LOC109945355

MapMan bin: Protein homeostasis > ubiquitin-proteasome system > ubiquitin-fold protein conjugation > Cullin-based ubiquitylation complexes > SKP1-CUL1-FBX (SCF) E3 ubiquitin ligase complexes > F-BOX substrate adaptor activities
Identifier: 19.2.2.8.1.4
Parent bin: Protein homeostasis > ubiquitin-proteasome system > ubiquitin-fold protein conjugation > Cullin-based ubiquitylation complexes > SKP1-CUL1-FBX (SCF) E3 ubiquitin ligase complexes
Child terms with annotated genes: Protein homeostasis > ubiquitin-proteasome system > ubiquitin-fold protein conjugation > Cullin-based ubiquitylation complexes > SKP1-CUL1-FBX (SCF) E3 ubiquitin ligase complexes > F-BOX substrate adaptor activities > substrate adaptor (UFO) (2); Protein homeostasis > ubiquitin-proteasome system > ubiquitin-fold protein conjugation > Cullin-based ubiquitylation complexes > SKP1-CUL1-FBX (SCF) E3 ubiquitin ligase complexes > F-BOX substrate adaptor activities > substrate adaptor (EDL) (6); Protein homeostasis > ubiquitin-proteasome system > ubiquitin-fold protein conjugation > Cullin-based ubiquitylation complexes > SKP1-CUL1-FBX (SCF) E3 ubiquitin ligase complexes > F-BOX substrate adaptor activities > substrate adaptor (FBX) (55); Protein homeostasis > ubiquitin-proteasome system > ubiquitin-fold protein conjugation > Cullin-based ubiquitylation complexes > SKP1-CUL1-FBX (SCF) E3 ubiquitin ligase complexes > F-BOX substrate adaptor activities > substrate adaptor (RAE-like) (5)
